Styrene degradation - Massilia endophytica
KEGG pathway meny00643
Organism: Massilia endophytica (Prokaryotes > Bacteria > Betaproteobacteria > Massilia)
The steps and any description are KEGG's general ones. This genome's genes are matched to them by orthology.
Class: Metabolism > Xenobiotics biodegradation and metabolism

Reactions
  4-Maleylacetoacetate <=> 4-Fumarylacetoacetate (R03181, EC 5.2.1.2). Catalysed by maleylacetoacetate isomerase: maiA (LSQ66_13485).
  4-Fumarylacetoacetate => Fumarate + Acetoacetate. Acetoacetate + Fumarate <=> 4-Fumarylacetoacetate + H2O (R01364, EC 3.7.1.2). Catalysed by fumarylacetoacetate (FAA) hydrolase: LSQ66_13490.
  Lactoyl-CoA => (S)-Lactate. Lactoyl-CoA + Acetate <=> (S)-Lactate + Acetyl-CoA (R05508, EC 2.8.3.1). Catalysed by propionate CoA-transferase: LSQ66_15815.
  Acrylamide => Acrylic acid. Acrylic acid + Ammonia <=> Acrylamide + H2O (R05551, EC 3.5.1.4). Catalysed by amidase: LSQ66_12515.
  2-Phenylacetamide => Phenylacetic acid. 2-Phenylacetamide + H2O <=> Phenylacetic acid + Ammonia (R02540, EC 3.5.1.4). Catalysed by amidase: LSQ66_12515.
